TRNA-queuosine biosynthesis in Simiaoa sunii

Class: tRNA modification. Proteins placed by automatic annotation (unreviewed entries).

Member: tRNA-guanosine(34) preQ1 transglycosylase (EC 2.4.2.29). Genes: tgt (H9Q77_09335, A0A7G9FS02)
  7-aminomethyl-7-carbaguanine + guanosine(34) in tRNA = 7-aminomethyl-7-carbaguanosine(34) in tRNA + guanine [RHEA:24104]
Member: S-adenosylmethionine:tRNA ribosyltransferase-isomerase (EC 2.4.99.17). Genes: queA (H9Q77_07540, A0A7G9G032)
  7-aminomethyl-7-carbaguanosine(34) in tRNA + S-adenosyl-L-methionine = epoxyqueuosine(34) in tRNA + adenine + L-methionine + 2 H(+) [RHEA:32155]
Member: epoxyqueuosine reductase (EC 1.17.99.6). Genes: queH (H9Q77_04680, A0A7G9FXY6)
  epoxyqueuosine(34) in tRNA + AH2 = queuosine(34) in tRNA + A + H2O [RHEA:32159]
